Regulon: Tp57577_TGAC_v2_gene16370 targets
Species: Trifolium pratense
Database: PlantRegMap
Method: promoter scan with the factor's binding motif, no further support

Genes with the motif in their promoter (367):
Tp57577_TGAC_v2_gene26696 Tp57577_TGAC_v2_gene24584 Tp57577_TGAC_v2_gene28290 Tp57577_TGAC_v2_gene10276 Tp57577_TGAC_v2_gene18973 Tp57577_TGAC_v2_gene14261 Tp57577_TGAC_v2_gene30688 Tp57577_TGAC_v2_gene23028 Tp57577_TGAC_v2_gene1513 Tp57577_TGAC_v2_gene11143 Tp57577_TGAC_v2_gene2061 Tp57577_TGAC_v2_gene24769 Tp57577_TGAC_v2_gene34725 Tp57577_TGAC_v2_gene20055 Tp57577_TGAC_v2_gene14171 Tp57577_TGAC_v2_gene8372 Tp57577_TGAC_v2_gene32967 Tp57577_TGAC_v2_gene27896 Tp57577_TGAC_v2_gene39672 Tp57577_TGAC_v2_gene4219 Tp57577_TGAC_v2_gene29403 Tp57577_TGAC_v2_gene40083 Tp57577_TGAC_v2_gene29001 Tp57577_TGAC_v2_gene14073 Tp57577_TGAC_v2_gene12144
Tp57577_TGAC_v2_gene19037 Tp57577_TGAC_v2_gene15636 Tp57577_TGAC_v2_gene23520 Tp57577_TGAC_v2_gene4321 Tp57577_TGAC_v2_gene16866 Tp57577_TGAC_v2_gene12628 Tp57577_TGAC_v2_gene30198 Tp57577_TGAC_v2_gene9812 Tp57577_TGAC_v2_gene4345 Tp57577_TGAC_v2_gene26834 Tp57577_TGAC_v2_gene12223 Tp57577_TGAC_v2_gene35394 Tp57577_TGAC_v2_gene11599 Tp57577_TGAC_v2_gene23461 Tp57577_TGAC_v2_gene22021 Tp57577_TGAC_v2_gene2651 Tp57577_TGAC_v2_gene39662 Tp57577_TGAC_v2_gene37474 Tp57577_TGAC_v2_gene38700 Tp57577_TGAC_v2_gene33388 Tp57577_TGAC_v2_gene4794 Tp57577_TGAC_v2_gene14493 Tp57577_TGAC_v2_gene31846 Tp57577_TGAC_v2_gene22935 Tp57577_TGAC_v2_gene4742
Tp57577_TGAC_v2_gene26438 Tp57577_TGAC_v2_gene1135 Tp57577_TGAC_v2_gene7557 Tp57577_TGAC_v2_gene28942 Tp57577_TGAC_v2_gene4753 Tp57577_TGAC_v2_gene37840 Tp57577_TGAC_v2_gene33396 Tp57577_TGAC_v2_gene11798 Tp57577_TGAC_v2_gene19602 Tp57577_TGAC_v2_gene17155 Tp57577_TGAC_v2_gene30955 Tp57577_TGAC_v2_gene23386 Tp57577_TGAC_v2_gene22464 Tp57577_TGAC_v2_gene27331 Tp57577_TGAC_v2_gene12401 Tp57577_TGAC_v2_gene838 Tp57577_TGAC_v2_gene17335 Tp57577_TGAC_v2_gene39227 Tp57577_TGAC_v2_gene28610 Tp57577_TGAC_v2_gene20129 Tp57577_TGAC_v2_gene17971 Tp57577_TGAC_v2_gene16746 Tp57577_TGAC_v2_gene28805 Tp57577_TGAC_v2_gene11537 Tp57577_TGAC_v2_gene26786
Tp57577_TGAC_v2_gene16382 Tp57577_TGAC_v2_gene355 Tp57577_TGAC_v2_gene11238 Tp57577_TGAC_v2_gene15066 Tp57577_TGAC_v2_gene21955 Tp57577_TGAC_v2_gene37674 Tp57577_TGAC_v2_gene24580 Tp57577_TGAC_v2_gene5691 Tp57577_TGAC_v2_gene34173 Tp57577_TGAC_v2_gene35360 Tp57577_TGAC_v2_gene2423 Tp57577_TGAC_v2_gene618 Tp57577_TGAC_v2_gene39083 Tp57577_TGAC_v2_gene19832 Tp57577_TGAC_v2_gene33949 Tp57577_TGAC_v2_gene28666 Tp57577_TGAC_v2_gene24554 Tp57577_TGAC_v2_gene22350 Tp57577_TGAC_v2_gene27818 Tp57577_TGAC_v2_gene18999 Tp57577_TGAC_v2_gene29743 Tp57577_TGAC_v2_gene6325 Tp57577_TGAC_v2_gene38305 Tp57577_TGAC_v2_gene24282 Tp57577_TGAC_v2_gene28151
Tp57577_TGAC_v2_gene13281 Tp57577_TGAC_v2_gene2228 Tp57577_TGAC_v2_gene34937 Tp57577_TGAC_v2_gene14337 Tp57577_TGAC_v2_gene6372 Tp57577_TGAC_v2_gene11025 Tp57577_TGAC_v2_gene6280 Tp57577_TGAC_v2_gene32600 Tp57577_TGAC_v2_gene36701 Tp57577_TGAC_v2_gene4588 Tp57577_TGAC_v2_gene7367 Tp57577_TGAC_v2_gene3625 Tp57577_TGAC_v2_gene36734 Tp57577_TGAC_v2_gene24041 Tp57577_TGAC_v2_gene37104 Tp57577_TGAC_v2_gene7041 Tp57577_TGAC_v2_gene26799 Tp57577_TGAC_v2_gene33287 Tp57577_TGAC_v2_gene5620 Tp57577_TGAC_v2_gene31282 Tp57577_TGAC_v2_gene9168 Tp57577_TGAC_v2_gene9412 Tp57577_TGAC_v2_gene6619 Tp57577_TGAC_v2_gene10784 Tp57577_TGAC_v2_gene13501
Tp57577_TGAC_v2_gene5314 Tp57577_TGAC_v2_gene36845 Tp57577_TGAC_v2_gene33898 Tp57577_TGAC_v2_gene13038 Tp57577_TGAC_v2_gene3270 Tp57577_TGAC_v2_gene7934 Tp57577_TGAC_v2_gene11465 Tp57577_TGAC_v2_gene30264 Tp57577_TGAC_v2_gene18476 Tp57577_TGAC_v2_gene15931 Tp57577_TGAC_v2_gene22791 Tp57577_TGAC_v2_gene34923 Tp57577_TGAC_v2_gene39127 Tp57577_TGAC_v2_gene27543 Tp57577_TGAC_v2_gene25400 Tp57577_TGAC_v2_gene5453 Tp57577_TGAC_v2_gene37455 Tp57577_TGAC_v2_gene15552 Tp57577_TGAC_v2_gene26757 Tp57577_TGAC_v2_gene13701 Tp57577_TGAC_v2_gene36334 Tp57577_TGAC_v2_gene22317 Tp57577_TGAC_v2_gene18750 Tp57577_TGAC_v2_gene27126 Tp57577_TGAC_v2_gene28716
Tp57577_TGAC_v2_gene9693 Tp57577_TGAC_v2_gene29071 Tp57577_TGAC_v2_gene13556 Tp57577_TGAC_v2_gene16568 Tp57577_TGAC_v2_gene18732 Tp57577_TGAC_v2_gene37537 Tp57577_TGAC_v2_gene12361 Tp57577_TGAC_v2_gene29111 Tp57577_TGAC_v2_gene32407 Tp57577_TGAC_v2_gene11886 Tp57577_TGAC_v2_gene16467 Tp57577_TGAC_v2_gene37558 Tp57577_TGAC_v2_gene28157 Tp57577_TGAC_v2_gene23918 Tp57577_TGAC_v2_gene28629 Tp57577_TGAC_v2_gene37198 Tp57577_TGAC_v2_gene31047 Tp57577_TGAC_v2_gene27409 Tp57577_TGAC_v2_gene30141 Tp57577_TGAC_v2_gene37515 Tp57577_TGAC_v2_gene6260 Tp57577_TGAC_v2_gene14363 Tp57577_TGAC_v2_gene25789 Tp57577_TGAC_v2_gene18816 Tp57577_TGAC_v2_gene21281
Tp57577_TGAC_v2_gene29227 Tp57577_TGAC_v2_gene30399 Tp57577_TGAC_v2_gene30215 Tp57577_TGAC_v2_gene25379 Tp57577_TGAC_v2_gene34666 Tp57577_TGAC_v2_gene22448 Tp57577_TGAC_v2_gene30602 Tp57577_TGAC_v2_gene14660 Tp57577_TGAC_v2_gene21615 Tp57577_TGAC_v2_gene7508 Tp57577_TGAC_v2_gene21611 Tp57577_TGAC_v2_gene40409 Tp57577_TGAC_v2_gene15496 Tp57577_TGAC_v2_gene11648 Tp57577_TGAC_v2_gene33795 Tp57577_TGAC_v2_gene14981 Tp57577_TGAC_v2_gene24718 Tp57577_TGAC_v2_gene24028 Tp57577_TGAC_v2_gene2973 Tp57577_TGAC_v2_gene36999 Tp57577_TGAC_v2_gene17920 Tp57577_TGAC_v2_gene35991 Tp57577_TGAC_v2_gene11324 Tp57577_TGAC_v2_gene36166 Tp57577_TGAC_v2_gene21619
Tp57577_TGAC_v2_gene34558 Tp57577_TGAC_v2_gene7535 Tp57577_TGAC_v2_gene38539 Tp57577_TGAC_v2_gene11100 Tp57577_TGAC_v2_gene14376 Tp57577_TGAC_v2_gene22151 Tp57577_TGAC_v2_gene6572 Tp57577_TGAC_v2_gene13326 Tp57577_TGAC_v2_gene28402 Tp57577_TGAC_v2_gene8261 Tp57577_TGAC_v2_gene27329 Tp57577_TGAC_v2_gene18005 Tp57577_TGAC_v2_gene21384 Tp57577_TGAC_v2_gene19902 Tp57577_TGAC_v2_gene27746 Tp57577_TGAC_v2_gene16713 Tp57577_TGAC_v2_gene31422 Tp57577_TGAC_v2_gene29582 Tp57577_TGAC_v2_gene6412 Tp57577_TGAC_v2_gene16774 Tp57577_TGAC_v2_gene12056 Tp57577_TGAC_v2_gene19780 Tp57577_TGAC_v2_gene6283 Tp57577_TGAC_v2_gene18168 Tp57577_TGAC_v2_gene24071
Tp57577_TGAC_v2_gene12527 Tp57577_TGAC_v2_gene27621 Tp57577_TGAC_v2_gene16012 Tp57577_TGAC_v2_gene32473 Tp57577_TGAC_v2_gene18831 Tp57577_TGAC_v2_gene16680 Tp57577_TGAC_v2_gene18882 Tp57577_TGAC_v2_gene18304 Tp57577_TGAC_v2_gene40748 Tp57577_TGAC_v2_gene15146 Tp57577_TGAC_v2_gene22241 Tp57577_TGAC_v2_gene28799 Tp57577_TGAC_v2_gene29228 Tp57577_TGAC_v2_gene24962 Tp57577_TGAC_v2_gene26904 Tp57577_TGAC_v2_gene15927 Tp57577_TGAC_v2_gene23931 Tp57577_TGAC_v2_gene23101 Tp57577_TGAC_v2_gene17412 Tp57577_TGAC_v2_gene35042 Tp57577_TGAC_v2_gene17471 Tp57577_TGAC_v2_gene28261 Tp57577_TGAC_v2_gene25960 Tp57577_TGAC_v2_gene10919 Tp57577_TGAC_v2_gene34622
Tp57577_TGAC_v2_gene27109 Tp57577_TGAC_v2_gene21261 Tp57577_TGAC_v2_gene26979 Tp57577_TGAC_v2_gene21202 Tp57577_TGAC_v2_gene29391 Tp57577_TGAC_v2_gene3447 Tp57577_TGAC_v2_gene22439 Tp57577_TGAC_v2_gene14253 Tp57577_TGAC_v2_gene34503 Tp57577_TGAC_v2_gene4971 Tp57577_TGAC_v2_gene29430 Tp57577_TGAC_v2_gene17796 Tp57577_TGAC_v2_gene39844 Tp57577_TGAC_v2_gene9691 Tp57577_TGAC_v2_gene26848 Tp57577_TGAC_v2_gene32232 Tp57577_TGAC_v2_gene28002 Tp57577_TGAC_v2_gene12682 Tp57577_TGAC_v2_gene26633 Tp57577_TGAC_v2_gene15577 Tp57577_TGAC_v2_gene19399 Tp57577_TGAC_v2_gene16610 Tp57577_TGAC_v2_gene33411 Tp57577_TGAC_v2_gene15241 Tp57577_TGAC_v2_gene22970
Tp57577_TGAC_v2_gene3248 Tp57577_TGAC_v2_gene4278 Tp57577_TGAC_v2_gene10313 Tp57577_TGAC_v2_gene25386 Tp57577_TGAC_v2_gene29080 Tp57577_TGAC_v2_gene11401 Tp57577_TGAC_v2_gene2980 Tp57577_TGAC_v2_gene28079 Tp57577_TGAC_v2_gene40373 Tp57577_TGAC_v2_gene36899 Tp57577_TGAC_v2_gene24437 Tp57577_TGAC_v2_gene22339 Tp57577_TGAC_v2_gene31883 Tp57577_TGAC_v2_gene39708 Tp57577_TGAC_v2_gene3926 Tp57577_TGAC_v2_gene16154 Tp57577_TGAC_v2_gene23605 Tp57577_TGAC_v2_gene26856 Tp57577_TGAC_v2_gene11750 Tp57577_TGAC_v2_gene10652 Tp57577_TGAC_v2_gene38308 Tp57577_TGAC_v2_gene6573 Tp57577_TGAC_v2_gene1621 Tp57577_TGAC_v2_gene2198 Tp57577_TGAC_v2_gene14830
Tp57577_TGAC_v2_gene37526 Tp57577_TGAC_v2_gene44 Tp57577_TGAC_v2_gene30693 Tp57577_TGAC_v2_gene31753 Tp57577_TGAC_v2_gene14300 Tp57577_TGAC_v2_gene19809 Tp57577_TGAC_v2_gene33661 Tp57577_TGAC_v2_gene30683 Tp57577_TGAC_v2_gene25321 Tp57577_TGAC_v2_gene39706 Tp57577_TGAC_v2_gene3230 Tp57577_TGAC_v2_gene12197 Tp57577_TGAC_v2_gene36218 Tp57577_TGAC_v2_gene33165 Tp57577_TGAC_v2_gene22009 Tp57577_TGAC_v2_gene21066 Tp57577_TGAC_v2_gene32374 Tp57577_TGAC_v2_gene5238 Tp57577_TGAC_v2_gene17789 Tp57577_TGAC_v2_gene10944 Tp57577_TGAC_v2_gene26911 Tp57577_TGAC_v2_gene35586 Tp57577_TGAC_v2_gene5422 Tp57577_TGAC_v2_gene27221 Tp57577_TGAC_v2_gene24508
Tp57577_TGAC_v2_gene37850 Tp57577_TGAC_v2_gene26029 Tp57577_TGAC_v2_gene34214 Tp57577_TGAC_v2_gene12461 Tp57577_TGAC_v2_gene13054 Tp57577_TGAC_v2_gene4558 Tp57577_TGAC_v2_gene1157 Tp57577_TGAC_v2_gene5874 Tp57577_TGAC_v2_gene40608 Tp57577_TGAC_v2_gene34101 Tp57577_TGAC_v2_gene17475 Tp57577_TGAC_v2_gene34874 Tp57577_TGAC_v2_gene1632 Tp57577_TGAC_v2_gene34202 Tp57577_TGAC_v2_gene37572 Tp57577_TGAC_v2_gene26969 Tp57577_TGAC_v2_gene24377 Tp57577_TGAC_v2_gene3290 Tp57577_TGAC_v2_gene33599 Tp57577_TGAC_v2_gene37577 Tp57577_TGAC_v2_gene23815 Tp57577_TGAC_v2_gene11682 Tp57577_TGAC_v2_gene11753 Tp57577_TGAC_v2_gene1388 Tp57577_TGAC_v2_gene36962
Tp57577_TGAC_v2_gene37112 Tp57577_TGAC_v2_gene15079 Tp57577_TGAC_v2_gene3812 Tp57577_TGAC_v2_gene7921 Tp57577_TGAC_v2_gene21527 Tp57577_TGAC_v2_gene32866 Tp57577_TGAC_v2_gene37101 Tp57577_TGAC_v2_gene30202 Tp57577_TGAC_v2_gene21077 Tp57577_TGAC_v2_gene5323 Tp57577_TGAC_v2_gene8109 Tp57577_TGAC_v2_gene15668 Tp57577_TGAC_v2_gene19347 Tp57577_TGAC_v2_gene8555 Tp57577_TGAC_v2_gene37411 Tp57577_TGAC_v2_gene21073 Tp57577_TGAC_v2_gene8294
